Organism: Elaeis guineensis
Source: MapMan bin assignment (PLAZA 5.0)

MuvB/DREAM regulatory complexes (16):
p5.00_sc00009_p0134, p5.00_sc00012_p0101, p5.00_sc00115_p0022, p5.00_sc00014_p0176, p5.00_sc00001_p0418, p5.00_sc00097_p0060, p5.00_sc00001_p0094, p5.00_sc00116_p0087, p5.00_sc00071_p0031, p5.00_sc00013_p0235, p5.00_sc00050_p0136, p5.00_sc00065_p0104, p5.00_sc00116_p0059, p5.00_sc00001_p0093, p5.00_sc00182_p0040, p5.00_sc00083_p0034

Key regulator (2):
p5.00_sc00177_p0005, p5.00_sc00891_p0002

Transcription factor (2):
p5.00_sc00005_p0066, p5.00_sc00037_p0010

Regulatory kinase (1):
p5.00_sc00036_p0136

Regulatory factor (2):
p5.00_sc00072_p0044, p5.00_sc00127_p0060

Regulatory helicase (1):
p5.00_sc00105_p0001

MapMan bin: Cell cycle organisation > cell cycle control > regulation
Identifier: 13.1.2
Parent bin: Cell cycle organisation > cell cycle control
Child terms with annotated genes: Cell cycle organisation > cell cycle control > regulation > MuvB/DREAM regulatory complexes (16); Cell cycle organisation > cell cycle control > regulation > key regulator (RBR) (2); Cell cycle organisation > cell cycle control > regulation > transcription factor (DEL) (2); Cell cycle organisation > cell cycle control > regulation > regulatory kinase (WEE1) (1); Cell cycle organisation > cell cycle control > regulation > regulatory factor (FBL17) (2); Cell cycle organisation > cell cycle control > regulation > regulatory helicase (RTEL) (1)
